Organism: Bathycoccus prasinos. Proteins placed by automatic annotation (unreviewed entries).

Sub-pathway: L-glutamate 5-semialdehyde from L-glutamate
Step 2 of 2: glutamate-5-semialdehyde dehydrogenase (EC 1.2.1.41). Genes: Bathy11g02660 (K8F1M5)
  L-glutamate 5-semialdehyde + phosphate + NADP(+) = L-glutamyl 5-phosphate + NADPH + H(+) [RHEA:19541]

Sub-pathway: L-proline from L-glutamate 5-semialdehyde
Step 1 of 1: pyrroline-5-carboxylate reductase (EC 1.5.1.2). Genes: Bathy02g05910 (K8EBQ3)
  L-proline + NADP(+) = (S)-1-pyrroline-5-carboxylate + NADPH + 2 H(+) [RHEA:14109]
  L-proline + NAD(+) = (S)-1-pyrroline-5-carboxylate + NADH + 2 H(+) [RHEA:14105]

Pathway: L-proline biosynthesis (amino-acid biosynthesis) in Bathycoccus prasinos.
